FCRL5: predicted functional interactions
Reactome functional interaction network. Organism: Homo sapiens.

FCRL5 has a predicted functional interaction (classifier score) with CD27 (0.89), CD79A (0.98), FCRL2 (0.96), FCRL3 (0.92), FCRL4 (0.91), IGHA1 (0.99), IGHA2 (0.96), IGHV1-2 (1.00), IGHV1-46 (0.99), IGHV1-69 (0.98), IGHV2-5 (0.98), IGHV2-70 (0.97), IGHV3-11 (0.99), IGHV3-13 (0.96), IGHV3-23 (0.99), IGHV3-30 (1.00), IGHV3-33 (0.99), IGHV3-48 (0.99), IGHV3-53 (0.98), IGHV3-7 (0.96), IGHV4-34 (0.99), IGHV4-39 (0.98), IGHV4-59 (0.99), IGKC (0.99), IGKV1-12 (0.98), IGKV1-13 (0.96), IGKV1-16 (0.99), IGKV1-17 (0.98), IGKV1-27 (0.98), IGKV1-33 (0.96), IGKV1-39 (0.98), IGKV1-5 (0.98), IGKV1-6 (0.98), IGKV1-8 (0.97), IGKV1-9 (0.99), IGKV1D-12 (0.96), IGKV1D-16 (0.97), IGKV1D-17 (0.89), IGKV1D-33 (0.94), IGKV1D-39 (0.95), IGKV1D-43 (0.89), IGKV1D-8 (0.97), IGKV2-24 (0.98), IGKV2-28 (0.95), IGKV2-30 (0.99), IGKV2D-28 (0.90), IGKV2D-29 (0.97), IGKV2D-40 (0.93), IGKV3-11 (0.98), IGKV3-15 (0.99), IGKV3-20 (0.96), IGKV3D-11 (0.97), IGKV3D-15 (1.00), IGKV3D-20 (0.98), IGKV4-1 (0.98), IGKV6-21 (0.96), IGLV1-36 (0.96), IGLV1-40 (0.99), IGLV1-44 (0.99), IGLV1-47 (0.99), IGLV1-51 (0.99), IGLV10-54 (0.88), IGLV2-11 (0.99), IGLV2-14 (0.99), IGLV2-18 (0.94), IGLV2-23 (0.98), IGLV2-8 (0.98), IGLV3-1 (0.99), IGLV3-10 (0.98), IGLV3-12 (0.94), IGLV3-16 (0.94), IGLV3-19 (0.99), IGLV3-21 (0.99), IGLV3-25 (1.00), IGLV3-27 (0.95), IGLV3-9 (0.98), IGLV4-3 (0.89), IGLV4-60 (0.88), IGLV4-69 (0.98), IGLV5-45 (0.96), IGLV6-57 (0.98), IGLV7-43 (1.00), IGLV7-46 (0.97), IGLV8-61 (0.93), IGLV9-49 (0.97), JCHAIN (0.95), LAX1 (0.91), LY9 (0.91), MS4A1 (0.91), SLAMF1 (0.89), SLAMF6 (0.94), TNFRSF13B (0.93).